Pathway: Riboflavin metabolism - Sediminibacterium planctonicum
KEGG pathway sedt00740
Organism: Sediminibacterium planctonicum (Prokaryotes > Bacteria > Bacteroidota > Sediminibacterium)
Genes are placed on KEGG's reference pathway by orthology. The organism may not use every step.
Class: Metabolism > Metabolism of cofactors and vitamins

[Riboflavin biosynthesis, plants and bacteria, GTP => riboflavin/FMN/FAD (module M00125, partly present)]
1) GTP => 2,5-Diamino-6-(5-phospho-D-ribosylamino)pyrimidin-4(3H)-one. GTP + 4 H2O <=> Formate + 2,5-Diamino-6-(5-phospho-D-ribosylamino)pyrimidin-4(3H)-one + 2 Orthophosphate (R00425, EC 3.5.4.25). Catalysed by 3,4-dihydroxy 2-butanone 4-phosphate synthase / GTP cyclohydrolase II: ribBA (TEGAF0_07790).
2) 2,5-Diamino-6-(5-phospho-D-ribosylamino)pyrimidin-4(3H)-one => 5-Amino-6-(5'-phosphoribosylamino)uracil. 2,5-Diamino-6-(5-phospho-D-ribosylamino)pyrimidin-4(3H)-one + H2O <=> 5-Amino-6-(5'-phosphoribosylamino)uracil + Ammonia (R03459, EC 3.5.4.26). Catalysed by diaminohydroxyphosphoribosylaminopyrimidine deaminase / 5-amino-6-(5-phosphoribosylamino)uracil reductase: TEGAF0_11660.
3) 5-Amino-6-(5'-phosphoribosylamino)uracil => 5-Amino-6-(5'-phospho-D-ribitylamino)uracil. 5-Amino-6-(5'-phospho-D-ribitylamino)uracil + NADP+ <=> 5-Amino-6-(5'-phosphoribosylamino)uracil + NADPH + H+ (R03458, EC 1.1.1.193). Catalysed by diaminohydroxyphosphoribosylaminopyrimidine deaminase / 5-amino-6-(5-phosphoribosylamino)uracil reductase: TEGAF0_11660.
4) 5-Amino-6-(5'-phospho-D-ribitylamino)uracil => 5-Amino-6-(1-D-ribitylamino)uracil. Reaction R07280. No gene is listed for this step.
5) New starting compound: D-Ribulose 5-phosphate => L-3,4-Dihydroxybutan-2-one 4-phosphate. D-Ribulose 5-phosphate <=> L-3,4-Dihydroxybutan-2-one 4-phosphate + Formate (R07281, EC 4.1.99.12). Catalysed by 3,4-dihydroxy 2-butanone 4-phosphate synthase / GTP cyclohydrolase II: ribBA.
6) 5-Amino-6-(1-D-ribitylamino)uracil + L-3,4-Dihydroxybutan-2-one 4-phosphate => 6,7-Dimethyl-8-(D-ribityl)lumazine. 5-Amino-6-(1-D-ribitylamino)uracil + L-3,4-Dihydroxybutan-2-one 4-phosphate <=> 6,7-Dimethyl-8-(D-ribityl)lumazine + 2 H2O + Orthophosphate (R04457, EC 2.5.1.78). Catalysed by 6,7-dimethyl-8-ribityllumazine synthase: ribH (TEGAF0_04630).
7) 6,7-Dimethyl-8-(D-ribityl)lumazine => Riboflavin. 2 6,7-Dimethyl-8-(D-ribityl)lumazine <=> Riboflavin + 5-Amino-6-(1-D-ribitylamino)uracil (R00066, EC 2.5.1.9). Catalysed by riboflavin synthase: ribE (TEGAF0_10770).
8) Riboflavin => FMN. ATP + Riboflavin <=> ADP + FMN (R00549, EC 2.7.1.26). Catalysed by riboflavin kinase / FMN adenylyltransferase: ribF (TEGAF0_02160).
9) FMN => FAD. ATP + FMN <=> Diphosphate + FAD (R00161, EC 2.7.7.2). Catalysed by riboflavin kinase / FMN adenylyltransferase: ribF.

[Further reactions]
  Dimethylallyl phosphate + Reduced FMN => Prenylated FMNH2. Dimethylallyl phosphate + Reduced FMN <=> Prenylated FMNH2 + Orthophosphate (R11225, EC 2.5.1.129). Catalysed by flavin prenyltransferase: TEGAF0_06030.

[Compounds on the reference map, across all species]
FAD; GTP; FMN; D-Ribulose 5-phosphate; Dimethylallyl diphosphate; Riboflavin; Ribitol; Reduced riboflavin; 5-Amino-6-(5'-phosphoribosylamino)uracil; 2,5-Diamino-6-(5-phospho-D-ribosylamino)pyrimidin-4(3H)-one; FADH2; Prenol; Lumichrome; Reduced FMN; Dimethylbenzimidazole; 6,7-Dimethyl-8-(D-ribityl)lumazine; 5-Amino-6-(5'-phospho-D-ribitylamino)uracil; 5-Amino-6-(1-D-ribitylamino)uracil; 7-Hydroxy-6-methyl-8-ribityllumazine; L-3,4-Dihydroxybutan-2-one 4-phosphate; 2-Amino-5-formylamino-6-(5-phospho-D-ribosylamino)pyrimidin-4(3H)-one; 2,5-Diamino-6-(5-phospho-D-ribitylamino)pyrimidin-4(3H)-one; Dimethylallyl phosphate; Prenylated FMNH2

[Related pathways]
  Pentose phosphate pathway; Pentose and glucuronate interconversions; Purine metabolism; Porphyrin metabolism; Terpenoid backbone biosynthesis
